photosynthesis light reactions

Organism: Zea mays CML333
Source: MaizeGDB_E2P2_CML333 E2P2 pathway table (computationally predicted pathway/genome database)

Steps:
1. hν [cytosol] + 2 plastoquinone + 4 H+ [out] + 2 H2O [in] => 2 plastoquinol + 4 H+ [in] + dioxygen [in] (EC 1.10.3.9; PSII-RXN)
   enzyme: photosystem II, encoded by Zm00026ab028390, Zm00026ab034930, Zm00026ab056040, Zm00026ab070370, Zm00026ab071470, Zm00026ab077030, Zm00026ab107700, Zm00026ab124330, Zm00026ab139170, Zm00026ab151270, Zm00026ab152130, Zm00026ab152640, Zm00026ab160850, Zm00026ab186260, Zm00026ab247400, Zm00026ab251590, Zm00026ab258320, Zm00026ab258370, Zm00026ab258490, Zm00026ab267780, Zm00026ab267790, Zm00026ab301520, Zm00026ab312570, Zm00026ab325670, Zm00026ab333690, Zm00026ab339250, Zm00026ab339800, Zm00026ab356380, Zm00026ab361730, Zm00026ab383630, Zm00026ab398390, Zm00026ab438120, Zm00026ab438330, Zm00026ab438550, Zm00026ab438560, Zm00026ab438590, Zm00026ab438740, Zm00026ab438770, Zm00026ab438780, Zm00026ab440390, Zm00026ab440800, Zm00026ab440810, Zm00026ab440840, Zm00026ab441460, Zm00026ab442500
2. a plastoquinol + 2 oxidized plastocyanin [in] + 2 H+ [out] => a plastoquinone + 4 H+ [in] + 2 reduced plastocyanin [in] (EC 7.1.1.6; PLASTOQUINOL--PLASTOCYANIN-REDUCTASE-RXN)
   no enzyme is linked to this step in the database
3. hν [cytosol] + a reduced plastocyanin [in] + an oxidized ferredoxin [iron-sulfur] cluster [out] => an oxidized plastocyanin [in] + a reduced ferredoxin [iron-sulfur] cluster [out] (EC 1.97.1.12; RXN-15479)
   enzyme: photosystem I, encoded by Zm00026ab002400, Zm00026ab021800, Zm00026ab059490, Zm00026ab083770, Zm00026ab087870, Zm00026ab190510, Zm00026ab216010, Zm00026ab267800, Zm00026ab271340, Zm00026ab272210, Zm00026ab324060, Zm00026ab383190, Zm00026ab438420, Zm00026ab438430, Zm00026ab438440, Zm00026ab440680
4. NADP+ [out] + H+ [out] + 2 reduced ferredoxin [iron-sulfur] cluster [out] <=> 2 oxidized ferredoxin [iron-sulfur] cluster [out] + NADPH [out] (EC 1.18.1.2; 1.18.1.2-RXN)
   enzyme: ferredoxin--NADP(+) reductase, encoded by Zm00026ab058210, Zm00026ab059950, Zm00026ab088870, Zm00026ab107850, Zm00026ab121220, Zm00026ab141060, Zm00026ab303050, Zm00026ab365930, Zm00026ab382260

Genes (70): Zm00026ab028390, Zm00026ab034930, Zm00026ab056040, Zm00026ab070370, Zm00026ab071470, Zm00026ab077030, Zm00026ab107700, Zm00026ab124330, Zm00026ab139170, Zm00026ab151270, Zm00026ab152130, Zm00026ab152640, Zm00026ab160850, Zm00026ab186260, Zm00026ab247400, Zm00026ab251590, Zm00026ab258320, Zm00026ab258370, Zm00026ab258490, Zm00026ab267780, Zm00026ab267790, Zm00026ab301520, Zm00026ab312570, Zm00026ab325670, Zm00026ab333690, Zm00026ab339250, Zm00026ab339800, Zm00026ab356380, Zm00026ab361730, Zm00026ab383630, Zm00026ab398390, Zm00026ab438120, Zm00026ab438330, Zm00026ab438550, Zm00026ab438560, Zm00026ab438590, Zm00026ab438740, Zm00026ab438770, Zm00026ab438780, Zm00026ab440390, Zm00026ab440800, Zm00026ab440810, Zm00026ab440840, Zm00026ab441460, Zm00026ab442500, Zm00026ab002400, Zm00026ab021800, Zm00026ab059490, Zm00026ab083770, Zm00026ab087870, Zm00026ab190510, Zm00026ab216010, Zm00026ab267800, Zm00026ab271340, Zm00026ab272210, Zm00026ab324060, Zm00026ab383190, Zm00026ab438420, Zm00026ab438430, Zm00026ab438440, Zm00026ab440680, Zm00026ab058210, Zm00026ab059950, Zm00026ab088870, Zm00026ab107850, Zm00026ab121220, Zm00026ab141060, Zm00026ab303050, Zm00026ab365930, Zm00026ab382260

Identifier: PWY-101
Pathway class: Electron Transfer Chains; Photosynthesis
Expected taxonomic range: Cyanobacteriota; Dictyochophyceae; Glaucocystophyceae; Chlorarachniophyceae; Raphidophyceae; Eustigmatophyceae; Dinophyceae; Chromerida; Bacillariophyta; Cryptophyta; Haptophyceae; Xanthophyceae; Chlorophyta; Euglenozoa; Rhodophyta; Phaeophyceae; Chrysophyceae; Bacteria; Viridiplantae
Evidence in the reference record: experimental

Summary (from the reference record of this pathway):
Photosynthesis is composed of two processes, the light reactions and the dark reactions. The light reactions take place in the two photosystems - photosystem I and photosystem II, where light energy is harvested and is used to power the transfer of electrons from water, via a series of electron donors and acceptors, to the final acceptor NADP+, which is reduced to NADPH. The NADPH generated by the light reactions is used for sugar synthesis in the dark reactions. The light reactions also generate a proton motive force across the thylakoid membrane, and the proton gradient is used to synthesize ATP. There are two general chemical reactions involved in the light reactions: water oxidation in photosystem II, and NADP reduction in photosystem I. Both of the photosystems are large multiprotein complexes contained within the thylakoid membranes of all types of plants, algae and cyanobacteria, and both photosystems capture the light by means of large antennae systems, consisting of chlorophylls and carotenoids. Photosystem II (PSII) utilizes solar energy for splitting water molecules, and transfers the electrons obtained from the water molecule via an electron transfer chain that ends with a plastoquinone. The excitation of the photosystem II reaction center (RC) via light absorption by chlorophylls in the antenna drives the transfer of a very high potential electron from the cluster of four chlorophylls bound to the D1- and D2-proteins (known as P680) to a pheophytin acceptor, resulting in a P680* radical. The radical transfers the electron to a firmly bound a plastoquinone (PQ) called QA, which transfers it to a second, not firmly bound PQ, called QB. When QB is fully reduced and protonated to PLASTOQUINOL-1 (PQH2) form, it diffuses from the QB-binding site into the lipid matrix of the membrane (for more information see photosystem II). The path between the two photosystems is not direct. The QB plastoquinone first transfers the electrons to a third complex, the plastoquinol--plastocyanin reductase (better known as the cytochrome b6f complex monomer), where the electrons are transferred to the protein plastocyanin. Finally plastocyanin travels to photosystem I, and delivers the electrons to one of its components, P700, which is located on the inside of the thylakoids (the lumen). photosystem I (PS I) catalyzes the light driven electron transfer from plastocyanin to a ferredoxin, which is on the stromal side of the membrane. As in photosystem II, photosystem I performs both light capturing and electron transfer. The light capturing is performed by the large antenna system that consists of 90 antenna chlorophylls and 22 carotenoids. The electron transport chain consists of six chlorophylls, two phylloquinones and three [4Fe-4S] iron-sulfur clusters. The electron transfer chain of PS I starts with P700, a heterodimer of a chlorophyll a and a chlorophyll a' (the C13 epimer of chlorophyll a). As in photosystem II, a high energy electron is removed from P700 after excitation by light, and that electron is transferred through the system. The role of the electron delivered from photosystem II by plastocyanin is to re-reduce P700. From P700 the electron is transferred stepwise to A (a chlorophyll a molecule), A0 (another chlorophyll a molecule), A1 (a phylloquinone molecule) and then through three 4Fe4S clusters, named FX, FA and FB. From the terminal 4Fe4S cluster, FB, the electron is transferred to the 2Fe2S cluster of a ferredoxin, which leaves photosystem I and transfers the electron to the ferredoxin-NADP oxidoreductase (EC 1.18.1.2), where NADP+ is finally reduced to NADPH. Under conditions of iron limitation, a flavodoxin may replace the ferredoxin [PMID 15977059]. Cyanobacterial PS I can exist in both trimeric and monomeric forms. The trimeric form has been shown to be the prominent oligomeric state at low light intensity. The monomeric unit of PSI from Synechococcus elongatus consists of 12 protein subunits, to which 127 cofactors are non-covalently bound. Some components of photosystem I and photosystem II in plants are different from those in photosynthetic microbes.
